Lipopolysaccharide Biosynthesis / Recycling in Draconibacterium orientale FH5
Subsystem of EMBL GEMs Draconibacterium orientale FH5, a genome-scale metabolic model of Draconibacterium orientale FH5. It holds 58 reactions and 26 genes.
The model file names no subsystems; reactions are grouped by the subsystem or pathway that their identifiers have in BiGG, VMH, KEGG or MetaCyc, so a group may be only a fragment of its pathway.

- D-Arabinose 5-phosphate + H2O + Phosphoenolpyruvate -> 3-Deoxy-D-manno-octulosonate 8-phosphate + Phosphate in the cytosol. 3-deoxy -D-manno-octulosonic -acid 8-phosphate synthase (EC 2.5.1.55), encoded by kdsA [WP_038554837_1].
- H2O + 3-Deoxy-D-manno-octulosonate 8-phosphate -> 3-Deoxy-D-manno-2-octulosonate + Phosphate in the cytosol. 3-deoxy-manno-octulosonate-8-phosphatase (EC 3.1.3.45), encoded by BMW53_RS20205 [WP_038559799_1].
- CTP + 3-Deoxy-D-manno-2-octulosonate -> CMP-3-deoxy-D-manno-octulosonate + Diphosphate in the cytosol. 3-deoxy-manno-octulosonate cytidylyltransferase (EC 2.7.7.38), encoded by kdsB [WP_038563963_1].
- CMP-3-deoxy-D-manno-octulosonate + 2,3,2'3'-Tetrakis(beta-hydroxymyristoyl)-D-glucosaminyl-1,6-beta-D-glucosamine 1,4'-bisphosphate -> CMP + H+ + KDO-lipid IV(A) in the cytosol. 3-deoxy-D-manno-octulosonic acid transferase (EC 2.4.99.12), encoded by BMW53_RS07030 [WP_038557003_1].
- CMP-3-deoxy-D-manno-octulosonate + KDO-lipid IV(A) -> CMP + H+ + KDO(2)-lipid IV(A) in the cytosol. 3-deoxy-D-manno-octulosonic acid transferase (EC 2.4.99.13), encoded by BMW53_RS07030 [WP_038557003_1].
- Dodecanoyl-ACP (n-C12:0ACP) + KDO(2)-lipid IV(A) -> Acyl carrier protein + KDO(2)-lipid IV(A) with laurate in the cytosol. Endotoxin Synthesis (lauroyl transferase) (EC 2.3.1.241), encoded by BMW53_RS05965 [WP_051567774_1].
- (R)-3-Hydroxytetradecanoyl-[acyl-carrier protein] + UDP-N-acetyl-D-glucosamine <-> Acyl carrier protein + UDP-3-O-(3-hydroxytetradecanoyl)-N-acetylglucosamine in the cytosol. UDP-N-acetylglucosamine acyltransferase (EC 2.3.1.129), encoded by lpxA [WP_038556371_1] or (lpxA [WP_038556371_1] and BMW53_RS06515 [WP_038556507_1]).
- (R)-3-Hydroxytetradecanoyl-[acyl-carrier protein] + UDP-2-N-acetylglucose-2,3-diamine <-> Acyl carrier protein + H+ + UDP-3-N-(3-hydroxytetradecanoyl)-2-N-acetylglucosediamine in the cytosol. UDP-2-N-acetylglucose-2,3-diamine acyltransferase, encoded by lpxA [WP_038556371_1].
- H2O + UDP-3-N-(3-hydroxytetradecanoyl)-2-N-acetylglucosediamine -> Acetate + UDP-3-N-(3-hydroxytetradecanoyl)-glucose-2,3-diamine in the cytosol. UDP-3-N-2-N-acetylglucosediamine deacetylase, no gene assigned.
- (R)-3-Hydroxytetradecanoyl-[acyl-carrier protein] + UDP-3-N-(3-hydroxytetradecanoyl)-glucose-2,3-diamine -> Acyl carrier protein + H+ + UDP-2,3-bis(3-hydroxytetradecanoyl)glucosediamine in the cytosol. UDP-3-N-(3-hydroxymyristoyl)glucosediamine 2-N-acyltransferase, encoded by lpxD [WP_038556367_1].
- 2,3-Bis(3-hydroxytetradecanoyl)-beta-D-glucosediamine 1-phosphate + UDP-2,3-bis(3-hydroxytetradecanoyl)glucosediamine -> H+ + UDP + Lipid A Disaccharide (glucosediaminyl) in the cytosol. Lipid A disaccaride synthase (glucosediaminyl), encoded by lpxB [WP_038555460_1].
- ATP + Lipid A Disaccharide (glucosediaminyl) -> ADP + H+ + 2,3,2'3'-Tetrakis(beta-hydroxymyristoyl)-D-glucosaminyl-1,6-beta-D-glucosediaminyl 1,4'-bisphosphate in the cytosol. Tetraacyldisaccharide 4'kinase (glucosediaminyl), encoded by lpxK [WP_038558354_1].
- CMP-3-deoxy-D-manno-octulosonate + 2,3,2'3'-Tetrakis(beta-hydroxymyristoyl)-D-glucosaminyl-1,6-beta-D-glucosediaminyl 1,4'-bisphosphate -> CMP + H+ + KDO-lipid IV(A) (glucosediaminyl) in the cytosol. 3-deoxy-D-manno-octulosonic acid transferase (glucosediaminyl), encoded by BMW53_RS07030 [WP_038557003_1].
- CMP-3-deoxy-D-manno-octulosonate + KDO-lipid IV(A) (glucosediaminyl) -> CMP + H+ + KDO(2)-lipid IV(A) (glucosediaminyl) in the cytosol. 3-deoxy-D-manno-octulosonic acid transferase (glucosediaminyl), encoded by BMW53_RS07030 [WP_038557003_1].
- Dodecanoyl-ACP (n-C12:0ACP) + KDO(2)-lipid IV(A) (glucosediaminyl) -> Acyl carrier protein + KDO(2)-lipid IV(A) with laurate (glucosediaminyl) in the cytosol. Endotoxin Synthesis (lauroyl transferase) (glucosediaminyl), no gene assigned.
- Myristoyl-ACP (n-C14:0ACP) + KDO(2)-lipid IV(A) with laurate (glucosediaminyl) -> Acyl carrier protein + KDO(2)-lipid (A) (glucosediaminyl) in the cytosol. Endotoxin Synthesis (myristoyl transferase) (glucosediaminyl), no gene assigned.
- ADP-L-glycero-D-manno-heptose + KDO(2)-lipid (A) (glucosediaminyl) -> ADP + H+ + Heptosyl-kdo2-lipidA (glucosediaminyl) in the cytosol. Heptosyltransferase I (LPS core synthesis) (glucosediaminyl), encoded by BMW53_RS06900 [WP_038556960_1].
- ADP-L-glycero-D-manno-heptose + Heptosyl-kdo2-lipidA (glucosediaminyl) -> ADP + H+ + Heptosyl-heptosyl-kdo2-lipidA (glucosediaminyl) in the cytosol. Heptosyltransferase II (LPS core synthesis) (glucosediaminyl), encoded by BMW53_RS06900 [WP_038556960_1].
- UDPglucose + Heptosyl-heptosyl-kdo2-lipidA (glucosediaminyl) -> H+ + UDP + Glucosyl-heptosyl-heptosyl-kdo2-lipidA (glucosediamine) in the cytosol. Glucosyltransferase (LPS core synthesis) (glucosediamine) (glucosyl-(1->4Hep1)-heptosyl-(1->3)-heptosyl-(1->5)-kdo2-lipidA), no gene assigned.
- ADP-L-glycero-D-manno-heptose + Glucosyl-heptosyl-heptosyl-kdo2-lipidA (glucosediamine) -> ADP + H+ + Heptosyl-glucosyl-heptosyl-heptosyl-kdo2-lipidA (glucosediamine) in the cytosol. Heptosyltransferase (LPS core synthesis) (glucosediamine) (heptosyl-(1->3Hep2)-glucosyl-(1->4Hep1)-heptosyl-(1->3)-heptosyl-(1->5)-kdo2-lipidA), no gene assigned.
- ATP [cytosol] + H2O [cytosol] + Heptosyl-glucosyl-heptosyl-heptosyl-kdo2-lipidA (glucosediamine) [cytosol] -> ADP [cytosol] + H+ [cytosol] + Phosphate [cytosol] + Heptosyl-glucosyl-heptosyl-heptosyl-kdo2-lipidA (glucosediamine) [periplasm]. Geobacter metallireucens modelified lipid A transport via ABC system (periplasm), encoded by WP_038559826.1.
- Undecaprenyl phosphate-4-amino-4-deoxy-L-arabinose + Heptosyl-glucosyl-heptosyl-heptosyl-kdo2-lipidA (glucosediamine) -> Undecaprenyl phosphate + 4-Amino-4-deoxy-L-arabinose modified core oligosaccharide lipid A (G. metallireducens, variant 2) in the periplasm. 4-amino-4-deoxy-L-arabinotransferase (LPS lipid A modification, periplasmic face of membrane)), encoded by BMW53_RS00240 [WP_038561663_1].
- ATP [cytosol] + H2O [cytosol] + 4-Amino-4-deoxy-L-arabinose modified core oligosaccharide lipid A (G. metallireducens, variant 2) [periplasm] -> ADP [cytosol] + H+ [cytosol] + Phosphate [cytosol] + 4-Amino-4-deoxy-L-arabinose modified core oligosaccharide lipid A (G. metallireducens, variant 2) [extracellular space]. G. metallireducens core lipid A transport via ABC system (periplasm to extracellular), no gene assigned.
- Undecaprenyl phosphate [periplasm] -> Undecaprenyl phosphate [cytosol]. Undecaprenyl phosphate transport (cytoplasm to periplasm), no gene assigned.
- H2O + UDP-2,3-bis(3-hydroxytetradecanoyl)glucosediamine -> 2 H+ + UMP + 2,3-Bis(3-hydroxytetradecanoyl)-beta-D-glucosediamine 1-phosphate in the cytosol. UDP-N-2,N-3-di-(3-hydroxyacyl)glucosediamine pyrophosphatase, encoded by BMW53_RS18640 [WP_038558389_1].
- H2O + UDP-3-O-(3-hydroxytetradecanoyl)-N-acetylglucosamine -> Acetate + UDP-3-O-(3-hydroxytetradecanoyl)-D-glucosamine in the cytosol. UDP-3-O-acetylglucosamine deacetylase (EC 3.5.1.108), encoded by BMW53_RS17080 [WP_038556369_1].
- (R)-3-Hydroxytetradecanoyl-[acyl-carrier protein] + UDP-3-O-(3-hydroxytetradecanoyl)-D-glucosamine -> Acyl carrier protein + H+ + UDP-2,3-bis(3-hydroxytetradecanoyl)glucosamine in the cytosol. UDP-3-O-(3-hydroxymyristoyl)glucosamine acyltransferase (EC 2.3.1.191), encoded by lpxD [WP_038556367_1].
- 2,3-Bis(3-hydroxytetradecanoyl)-beta-D-glucosaminyl 1-phosphate + UDP-2,3-bis(3-hydroxytetradecanoyl)glucosamine -> H+ + Lipid A Disaccharide + UDP in the cytosol. Lipid A disaccaride synthase (EC 2.4.1.182), encoded by lpxB [WP_038555460_1].
- ATP + Lipid A Disaccharide -> ADP + H+ + 2,3,2'3'-Tetrakis(beta-hydroxymyristoyl)-D-glucosaminyl-1,6-beta-D-glucosamine 1,4'-bisphosphate in the cytosol. Tetraacyldisaccharide 4'kinase (EC 2.7.1.130), encoded by lpxK [WP_038558354_1].
- H2O + UDP-2,3-bis(3-hydroxytetradecanoyl)glucosamine -> 2 H+ + 2,3-Bis(3-hydroxytetradecanoyl)-beta-D-glucosaminyl 1-phosphate + UMP in the cytosol. UDP-sugar hydrolase (EC 3.6.1.54), encoded by BMW53_RS18640 [WP_038558389_1].
- KDO(2)-lipid IV(A) with laurate + Myristoyl-ACP (n-C14:0ACP) -> Acyl carrier protein + KDO(2)-lipid (A) in the cytosol. Endotoxin Synthesis (myristoyl transferase) (EC 2.3.1.243), no gene assigned.
- ADP-L-glycero-D-manno-heptose + KDO(2)-lipid (A) -> ADP + H+ + Heptosyl-kdo2-lipidA in the cytosol. Heptosyltransferase I (LPS core synthesis) (EC 2.4), encoded by BMW53_RS06900 [WP_038556960_1].
- ADP-L-glycero-D-manno-heptose + Heptosyl-kdo2-lipidA -> ADP + H+ + Heptosyl-heptosyl-kdo2-lipidA in the cytosol. Heptosyltransferase II (LPS core synthesis) (EC 2), encoded by BMW53_RS06900 [WP_038556960_1].
- ATP + Heptosyl-heptosyl-kdo2-lipidA -> ADP + H+ + Phospho-heptosyl-heptosyl-kdo2-lipidA in the cytosol. LPS heptose kinase I (LPS core synthesis), no gene assigned.
- ADP-L-glycero-D-manno-heptose + Phospho-heptosyl-heptosyl-kdo2-lipidA -> ADP + H+ + Heptosyl-phospho-heptosyl-heptosyl-kdo2-lipidA in the cytosol. Heptosyltransferase III (LPS core synthesis), no gene assigned.
- ATP + Heptosyl-phospho-heptosyl-heptosyl-kdo2-lipidA -> ADP + H+ + Phospho-heptosyl-phospho-heptosyl-heptosyl-kdo2-lipidA in the cytosol. LPS heptose kinase II (LPS core synthesis), no gene assigned.
- CMP-3-deoxy-D-manno-octulosonate + Phospho-heptosyl-phospho-heptosyl-heptosyl-kdo2-lipidA -> CMP + H+ + Kdo-phospho-heptosyl-phospho-heptosyl-heptosyl-kdo2-lipidA in the cytosol. 3-deoxy-D-manno-octulosonic acid transferase III (LPS core biosynthesis), no gene assigned.
- DTDP-L-rhamnose + Kdo-phospho-heptosyl-phospho-heptosyl-heptosyl-kdo2-lipidA -> DTDP + H+ + Inner core oligosaccharide lipid A (E coli) in the cytosol. Rhamnosyltransferase I (LPS core biosynthesis), no gene assigned.
- Inner core oligosaccharide lipid A (E coli) + UDPglucose -> Glucosyl-inner core oligosaccharide lipid A + H+ + UDP in the cytosol. Glucosyltransferase I (LPS core synthesis), encoded by BMW53_RS17760 [WP_038564139_1].
- Glucosyl-inner core oligosaccharide lipid A + UDPglucose -> Galactosyl-glucosyl-inner core oligosaccharide lipid A + H+ + UDP in the cytosol. Galactosyltransferase I (LPS core synthesis), no gene assigned.
- Galactosyl-glucosyl-inner core oligosaccharide lipid A + UDPglucose -> Glucosyl-galactosyl-glucosyl-inner core oligosaccharide lipid A + H+ + UDP in the cytosol. Glucosyltransferase II (LPS core synthesis), no gene assigned.
- Glucosyl-galactosyl-glucosyl-inner core oligosaccharide lipid A + UDPglucose -> Glucosyl-glucosyl-galactosyl-glucosyl-inner core oligosaccharide lipid A + H+ + UDP in the cytosol. Glucosyltransferase III (LPS core synthesis), encoded by BMW53_RS17665 [WP_051568100_1].
- ADP-L-glycero-D-manno-heptose + Glucosyl-glucosyl-galactosyl-glucosyl-inner core oligosaccharide lipid A -> ADP + Core oligosaccharide lipid A + H+ in the cytosol. Heptosyltransferase IV (LPS core synthesis) (EC 2.4.1.56), no gene assigned.
- ATP [cytosol] + Core oligosaccharide lipid A [cytosol] + H2O [cytosol] -> ADP [cytosol] + H+ [cytosol] + Phosphate [cytosol] + Core oligosaccharide lipid A [periplasm]. Core oligosaccharide lipid A transport via ABC system (periplasm), encoded by WP_038563819.1.
- Core oligosaccharide lipid A + Undecaprenyl phosphate-4-amino-4-deoxy-L-arabinose -> 4-Amino-4-deoxy-L-arabinose modified core oligosaccharide lipid A + Undecaprenyl phosphate in the periplasm. 4-amino-4-deoxy-L-arabinotransferase (LPS lipid A modification, periplasmic face of membrane)), encoded by WP_038562387.1.
- 4-Amino-4-deoxy-L-arabinose modified core oligosaccharide lipid A [periplasm] -> 4-Amino-4-deoxy-L-arabinose modified core oligosaccharide lipid A [extracellular space]. Arabinose modified core oligosaccharide lipid A transport via vector (periplasm to extracellular), no gene assigned.
- ATP [cytosol] + H2O [cytosol] + KDO(2)-lipid (A) [cytosol] -> ADP [cytosol] + H+ [cytosol] + Phosphate [cytosol] + KDO(2)-lipid (A) [periplasm]. Lipid A transport via ABC system (periplasm), encoded by WP_038559826.1 or WP_038563819.1.
- KDO(2)-lipid (A) [periplasm] -> KDO(2)-lipid (A) [extracellular space]. Lipid A transport via vector (periplasm to extracellular), no gene assigned.
- Sedoheptulose 7-phosphate -> D-Glycero-D-manno-heptose 7-phosphate in the cytosol. Sedoheptulose 7-phosphate isomerase (EC 5.3.1.28), no gene assigned.
- ATP + D-Glycero-D-manno-heptose 7-phosphate -> ADP + D-Glycero-D-manno-heptose 1,7-bisphosphate + H+ in the cytosol. D-glycero-D-manno-heptose 7-phosphate kinase, encoded by rfaE2 [WP_038556670_1] or BMW53_RS05630 [WP_038557825_1] or BMW53_RS16295 [WP_038559872_1].
- D-Glycero-D-manno-heptose 1,7-bisphosphate + H2O -> D-Glycero-D-manno-heptose 1-phosphate + Phosphate in the cytosol. D-glycero-D-manno-heptose 1,7-bisphosphate phosphatase, encoded by BMW53_RS10970 [WP_038564683_1].
- ATP + D-Glycero-D-manno-heptose 1-phosphate + H+ -> ADP-D-glycero-D-manno-heptose + Diphosphate in the cytosol. D-glycero-D-manno-hepose 1-phosphate adenyltransferase (EC 2.7.7.70), encoded by rfaE2 [WP_038556670_1] or BMW53_RS05630 [WP_038557825_1] or BMW53_RS16295 [WP_038559872_1].
- ADP-D-glycero-D-manno-heptose -> ADP-L-glycero-D-manno-heptose in the cytosol. ADP-D-glycero-D-manno-heptose epimerase (EC 5.1.3.20), encoded by rfaD [WP_038563546_1].
- NAD+ + UDP-N-acetyl-D-glucosamine <-> H+ + NADH + UDP-2-acetamido-2-deoxy-alpha-D-ribo-hexopyranos-3-ulose in the cytosol. UDP-N-acetylglucosamine 3-dehydrogenase, NAD-dependent, encoded by BMW53_RS19110 [WP_038557402_1].
- L-Glutamate + UDP-2-acetamido-2-deoxy-alpha-D-ribo-hexopyranos-3-ulose <-> 2-Oxoglutarate + UDP-2-N-acetylglucose-2,3-diamine in the cytosol. UDP-2-acetamido-2-deoxy-alpha-D-ribo-hexopyranos-3-ulose 3-aminotransferase, encoded by BMW53_RS01875 [WP_038557624_1].
- L-Glutamate + UDP-4-keto-pyranose <-> 2-Oxoglutarate + Uridine 5''-diphospho-{beta}-4-deoxy-4-amino-L-arabinose in the cytosol. UDP-4''-ketopentose:UDP-4-amino-4-deoxy-L-arabinose aminotransferase (EC 2.6.1.87), no gene assigned.
- NAD+ + UDP-D-glucuronate -> CO2 + NADH + UDP-4-keto-pyranose in the cytosol. UDP-glucuronate C-4'' decarboxylase (EC 1.1.1.305), no gene assigned.
- Undecaprenyl phosphate-4-amino-4-deoxy-L-arabinose [cytosol] -> Undecaprenyl phosphate-4-amino-4-deoxy-L-arabinose [periplasm]. Transport (cytoplasm to periplasm), no gene assigned.